Pathway: Fatty acid degradation - Salinimicrobium tongyeongense
KEGG pathway sahn00071
Organism: Salinimicrobium tongyeongense (Prokaryotes > Bacteria > Bacteroidota > Salinimicrobium)
Derived from the reference map by orthology, which does not show that the pathway is active here.
Only part of this genome's gene assignments is listed here.
Class: Metabolism > Lipid metabolism

Reactions
(S)-3-Hydroxyhexadecanoyl-CoA <=> 3-Oxopalmitoyl-CoA. (S)-3-Hydroxyhexadecanoyl-CoA + NAD+ <=> 3-Oxopalmitoyl-CoA + NADH + H+ (R04737, EC 1.1.1.35). Catalysed by 3-hydroxyacyl-CoA dehydrogenase: JRG66_10840.
3-Oxopalmitoyl-CoA <=> Tetradecanoyl-CoA + Acetyl-CoA. Tetradecanoyl-CoA + Acetyl-CoA <=> CoA + 3-Oxopalmitoyl-CoA (R03991, EC 2.3.1.16). Catalysed by acetyl-CoA acyltransferase: JRG66_10830.
(S)-3-Hydroxytetradecanoyl-CoA <=> 3-Oxotetradecanoyl-CoA. (S)-3-Hydroxytetradecanoyl-CoA + NAD+ <=> 3-Oxotetradecanoyl-CoA + NADH (R04739, EC 1.1.1.35). Catalysed by 3-hydroxyacyl-CoA dehydrogenase: JRG66_10840.
3-Oxotetradecanoyl-CoA <=> Lauroyl-CoA + Acetyl-CoA. Lauroyl-CoA + Acetyl-CoA <=> CoA + 3-Oxotetradecanoyl-CoA (R03858, EC 2.3.1.16). Catalysed by acetyl-CoA acyltransferase: JRG66_10830.
(S)-3-Hydroxydodecanoyl-CoA <=> 3-Oxododecanoyl-CoA. (S)-3-Hydroxydodecanoyl-CoA + NAD+ <=> 3-Oxododecanoyl-CoA + NADH + H+ (R04741, EC 1.1.1.35). Catalysed by 3-hydroxyacyl-CoA dehydrogenase: JRG66_10840.
3-Oxododecanoyl-CoA <=> Decanoyl-CoA + Acetyl-CoA. Decanoyl-CoA + Acetyl-CoA <=> CoA + 3-Oxododecanoyl-CoA (R04742, EC 2.3.1.16). Catalysed by acetyl-CoA acyltransferase: JRG66_10830.
(S)-Hydroxydecanoyl-CoA <=> 3-Oxodecanoyl-CoA. (S)-Hydroxydecanoyl-CoA + NAD+ <=> 3-Oxodecanoyl-CoA + NADH + H+ (R04743, EC 1.1.1.35). Catalysed by 3-hydroxyacyl-CoA dehydrogenase: JRG66_10840.
3-Oxodecanoyl-CoA <=> Octanoyl-CoA + Acetyl-CoA. Octanoyl-CoA + Acetyl-CoA <=> CoA + 3-Oxodecanoyl-CoA (R03778, EC 2.3.1.16). Catalysed by acetyl-CoA acyltransferase: JRG66_10830.
(S)-3-Hydroxyoctanoyl-CoA <=> 3-Oxooctanoyl-CoA. (S)-3-Hydroxyoctanoyl-CoA + NAD+ <=> 3-Oxooctanoyl-CoA + NADH + H+ (R04745, EC 1.1.1.35). Catalysed by 3-hydroxyacyl-CoA dehydrogenase: JRG66_10840.
3-Oxooctanoyl-CoA <=> Hexanoyl-CoA + Acetyl-CoA. Hexanoyl-CoA + Acetyl-CoA <=> CoA + 3-Oxooctanoyl-CoA (R04747, EC 2.3.1.16). Catalysed by acetyl-CoA acyltransferase: JRG66_10830.
(S)-Hydroxyhexanoyl-CoA <=> 3-Oxohexanoyl-CoA. (S)-Hydroxyhexanoyl-CoA + NAD+ <=> 3-Oxohexanoyl-CoA + NADH + H+ (R04748, EC 1.1.1.35). Catalysed by 3-hydroxyacyl-CoA dehydrogenase: JRG66_10840.
3-Oxohexanoyl-CoA <=> Butanoyl-CoA + Acetyl-CoA. Acetyl-CoA + Butanoyl-CoA <=> CoA + 3-Oxohexanoyl-CoA (R01177, EC 2.3.1.16, 2.3.1.9). Catalysed by acetyl-CoA C-acetyltransferase: JRG66_13895; acetyl-CoA acyltransferase: JRG66_10830.
(S)-3-Hydroxybutanoyl-CoA <=> Acetoacetyl-CoA. (S)-3-Hydroxybutanoyl-CoA + NAD+ <=> Acetoacetyl-CoA + NADH + H+ (R01975, EC 1.1.1.35). Catalysed by 3-hydroxyacyl-CoA dehydrogenase: JRG66_10840.
Acetoacetyl-CoA <=> Acetyl-CoA. 2 Acetyl-CoA <=> CoA + Acetoacetyl-CoA (R00238, EC 2.3.1.16, 2.3.1.9). Catalysed by acetyl-CoA C-acetyltransferase: JRG66_13895; acetyl-CoA acyltransferase: JRG66_10830.
Hexadecanoic acid <=> Palmitoyl-CoA. ATP + Hexadecanoic acid + CoA <=> AMP + Palmitoyl-CoA + Diphosphate (R01280, EC 6.2.1.3). Catalysed by long-chain-fatty-acid---CoA ligase: JRG66_06685, JRG66_11075.
Glutaryl-CoA => Crotonoyl-CoA. Glutaryl-CoA + FAD <=> FADH2 + Crotonoyl-CoA + CO2 (R02487, EC 1.3.8.6). Catalysed by glutaryl-CoA dehydrogenase: JRG66_04640, JRG66_05645.
Aldehyde <=> Fatty acid. Aldehyde + NAD+ + H2O <=> Fatty acid + NADH + H+ (R00631, EC 1.2.1.3). Catalysed by aldehyde dehydrogenase (NAD+): JRG66_01515.

Modules complete in this genome
beta-Oxidation, acyl-CoA synthesis (M00086)
